# Oxidative phosphorylation - Corynebacterium ulcerans 809
KEGG pathway cuc00190
Organism: Corynebacterium ulcerans 809 (Prokaryotes > Bacteria > Actinomycetota > Corynebacterium)
Projected from a reference pathway through KEGG orthologs, so not all of it need apply to this organism.
Class: Metabolism > Energy metabolism

Reactions:
* Succinate + Quinone => Fumarate + Hydroquinone. Quinone + Succinate <=> Hydroquinone + Fumarate (R02164, EC 1.3.5.1). Catalysed by succinate dehydrogenase flavoprotein subunit: sdhA (CULC809_00286); succinate dehydrogenase iron-sulfur subunit: sdhB (CULC809_00287); succinate dehydrogenase cytochrome b subunit: sdhC (CULC809_00285).

Other genes on the map:
* ndh (CULC809_01066): NADH dehydrogenase [K03885; EC 1.6.5.9]
* CULC809_01524: ubiquinol-cytochrome [K03890; EC 7.1.1.8]

Compounds on the reference map, across all species:
H2O; ATP; NAD+; NADH; Oxygen; ADP; Orthophosphate; Diphosphate; Succinate; FMN; H+; Fumarate; Ubiquinol; Ubiquinone; Cytochrome c; Triphosphate

Modules complete in this genome:
* Cytochrome bc1 complex respiratory unit (M00151)
* Cytochrome c oxidase, prokaryotes (M00155)
* F-type ATPase, prokaryotes and chloroplasts (M00157)
